Pyrimidine biosynthesis in Candidatus Sulfidibacterium hydrothermale

Genome GCF_020149915.1 (Bacteroidota); 9 of 10 orthologous groups present.

- PyrB, Asparta (COG0540; Hte carbamoyltransferase, catalytic subunit): LA303_RS05715 (WP_240526963.1, 306 aa)
- AllB, Dihydroorotase (COG0044; EC 3.5.2.3): LA303_RS01645 (WP_240526199.1, 457 aa), LA303_RS10580 (WP_240525369.1, 449 aa)
- PyrD, Dihydroorotate dehydrogenase (COG0167; EC 1.3.5.2): LA303_RS00175 (WP_240525924.1, 1099 aa), LA303_RS01790 (WP_240526228.1, 332 aa), LA303_RS02695 (WP_240526398.1, 337 aa), LA303_RS04580 (WP_262901566.1, 347 aa), LA303_RS05480 (WP_240526916.1, 328 aa), LA303_RS05520 (WP_240526924.1, 332 aa), LA303_RS06845 (WP_240524545.1, 332 aa)
- PyrE, Orotate phosphoribosyltransferase (COG0461; EC 2.4.2.10): LA303_RS09740 (WP_240525096.1, 216 aa)
- PyrF, Orotidine-5'-phosphate decarboxylase (COG0284; EC 4.1.1.23): LA303_RS03190 (WP_240526490.1, 276 aa)
- Adk, Adenylate kinase (COG0563; EC 2.7.4.3): LA303_RS13450 (WP_262901569.1, 389 aa)
- PyrH, Uridylate kinase (COG0528; EC 2.7.4.22): LA303_RS04655 (WP_240526768.1, 235 aa)
- Ndk, Nucleoside diphosphate kinase (COG0105; EC 2.7.4.6): LA303_RS08410 (WP_240524835.1, 139 aa)
- PyrG, CTP synthase (UTP-ammonia lyase) (COG0504; EC 6.3.4.2): LA303_RS10830 (WP_262901493.1, 548 aa)
Not found in this genome: PyrC (COG0418)
